Nitrate reduction (denitrification) in Paracoccus halophilus

Class: Nitrogen metabolism. Proteins placed by automatic annotation (unreviewed entries).

Sub-pathway: dinitrogen from nitrate
Step 4 of 4: nitrous-oxide reductase (EC 1.7.2.4). Genes: nosZ (IT41_10695, A0A099F0Z1)
  N2 + 2 Fe(III)-[cytochrome c] + H2O = nitrous oxide + 2 Fe(II)-[cytochrome c] + 2 H(+) [RHEA:43108]
